# Inositol phosphate metabolism - Candidatus Electrothrix aestuarii
KEGG pathway eaj00562
Organism: Candidatus Electrothrix aestuarii (Prokaryotes > Bacteria > Thermodesulfobacteriota > Electrothrix)
Genes are placed on KEGG's reference pathway by orthology. The organism may not use every step.
Only part of this genome's gene assignments is listed here.
Class: Metabolism > Carbohydrate metabolism

[Reactions]
* Glycerone phosphate => D-Glyceraldehyde 3-phosphate. D-Glyceraldehyde 3-phosphate <=> Glycerone phosphate (R01015, EC 5.3.1.1). Catalysed by triosephosphate isomerase (TIM): tpiA (Q3M24_10165).
